Organism: Petunia axillaris
Source: MapMan bin assignment (PLAZA 5.0)

Genes assigned to this bin (1):
- Peaxi162Scf00204g00097

MapMan bin: Photosynthesis > photophosphorylation > chlororespiration > NADH dehydrogenase-like (NDH) complex > lumen subcomplex L > component PnsL4
Identifier: 1.1.8.1.4.4
Parent bin: Photosynthesis > photophosphorylation > chlororespiration > NADH dehydrogenase-like (NDH) complex > lumen subcomplex L
